A KEGG organism pathway
Organism: Streptococcus periodonticum (Prokaryotes > Bacteria > Bacilli > Streptococcus)
Projected from a reference pathway through KEGG orthologs, so not all of it need apply to this organism.

Genes
* EHW89_00975: 5-formyltetrahydrofolate cyclo-ligase [K01934; EC 6.3.3.2]
* EHW89_03705: dihydrofolate reductase [K00287; EC 1.5.1.3]
* EHW89_04350: serine hydroxymethyltransferase [K00600; EC 2.1.2.1]
* EHW89_03700: thymidylate synthase [K00560; EC 2.1.1.45]

This pathway is Folate transport and metabolism - Streptococcus periodonticum.
KEGG pathway spei04981
Class: Organismal Systems > Digestive system
